L-arginine biosynthesis in Mycobacterium numidiamassiliense

Class: Amino-acid biosynthesis. Proteins placed by automatic annotation (unreviewed entries).

Sub-pathway: N(2)-acetyl-L-ornithine from L-glutamate
Step 1 of 4: amino-acid N-acetyltransferase (EC 2.3.1.1); glutamate N-acetyltransferase (EC 2.3.1.35). Genes: argJ (MNAB215_5166, A0A2U3PH05)
  L-glutamate + acetyl-CoA = N-acetyl-L-glutamate + CoA + H(+) [RHEA:24292]
  N(2)-acetyl-L-ornithine + L-glutamate = N-acetyl-L-glutamate + L-ornithine [RHEA:15349]
Step 2 of 4: acetylglutamate kinase (EC 2.7.2.8). Genes: argB (MNAB215_4668, A0A2U3PFB5), argB (MNAB215_5165, A0A2U3PGP5)
  N-acetyl-L-glutamate + ATP = N-acetyl-L-glutamyl 5-phosphate + ADP [RHEA:14629]
Step 3 of 4: N-acetyl-gamma-glutamyl-phosphate reductase (EC 1.2.1.38). Genes: argC (MNAB215_4667, A0A2U3PFB2), argC (MNAB215_5167, A0A2U3PGP9)
  N-acetyl-L-glutamate 5-semialdehyde + phosphate + NADP(+) = N-acetyl-L-glutamyl 5-phosphate + NADPH + H(+) [RHEA:21588]
Step 4 of 4: acetylornithine transaminase (EC 2.6.1.11). Genes: argD (MNAB215_4669, A0A2U3PFC5), argD (MNAB215_5164, A0A2U3PGU4)
  N(2)-acetyl-L-ornithine + 2-oxoglutarate = N-acetyl-L-glutamate 5-semialdehyde + L-glutamate [RHEA:18049]

Sub-pathway: carbamoyl phosphate from bicarbonate
Step 1 of 1: carbamoyl-phosphate synthase (glutamine-hydrolyzing) (EC 6.3.5.5); carbamoyl-phosphate synthase (ammonia) (EC 6.3.4.16). Genes: carB (MNAB215_5427, A0A2U3PHR7)
  hydrogencarbonate + L-glutamine + 2 ATP + H2O = carbamoyl phosphate + L-glutamate + 2 ADP + phosphate + 2 H(+) [RHEA:18633]
  hydrogencarbonate + NH4(+) + 2 ATP = carbamoyl phosphate + 2 ADP + phosphate + 2 H(+) [RHEA:18029]

Sub-pathway: L-arginine from L-ornithine and carbamoyl phosphate
Step 2 of 3: argininosuccinate synthase (EC 6.3.4.5). Genes: argG (MNAB215_5161, A0A2U3PGR7)
  L-citrulline + L-aspartate + ATP = 2-(N(omega)-L-arginino)succinate + AMP + diphosphate + H(+) [RHEA:10932]

Not placed at a step:
Other members. Genes: argR (MNAB215_5162, A0A2U3PGS4), MNAB215_5160 (A0A2U3PGU0)
